Bacterial cellulose biosynthesis in [Pantoea] beijingensis

Class: Glycan metabolism. Proteins placed by automatic annotation (unreviewed entries).

Member: cellulose synthase (UDP-forming) (EC 2.4.1.12). Genes: ED28_07815 (A0A443IDJ3)
  [(1->4)-beta-D-glucosyl](n) + UDP-alpha-D-glucose = [(1->4)-beta-D-glucosyl](n+1) + UDP + H(+) [RHEA:19929]
Member: diguanylate cyclase (EC 2.7.7.65). Genes: ED28_02770 (A0A443IIS2)
  2 GTP = 3',3'-c-di-GMP + 2 diphosphate [RHEA:24898]
Other members. Genes: ED28_07825 (A0A443IDR5)
